MapMan bin: Cytoskeleton organisation > microfilament network > actin polymerisation > Arp2/3 actin polymerization initiation complex > component ArpC5
Species: Punica granatum
Database: MapMan bin assignment (PLAZA 5.0)
Identifier: 20.2.2.1.7
Parent bin: Cytoskeleton organisation > microfilament network > actin polymerisation > Arp2/3 actin polymerization initiation complex

Genes assigned to this bin (1):
- PGR042G1446
